Organism: Oryza sativa Japonica Group
Source: MapMan bin assignment (MapMan store resource 541)

Genes assigned to this bin (1):
- LOC4352923 (carotenoid 9,10(9',10')-cleavage dioxygenase)

MapMan bin: Secondary metabolism > terpenoids > carotenoid biosynthesis > apocarotenoids > class-CCD1 carotenoid cleavage dioxygenase
Identifier: 9.1.6.3.1
Parent bin: Secondary metabolism > terpenoids > carotenoid biosynthesis > apocarotenoids
